A KEGG organism pathway
Organism: Mannheimia succiniciproducens (Prokaryotes > Bacteria > other Gammaproteobacteria > Basfia)
Projected from a reference pathway through KEGG orthologs, so not all of it need apply to this organism.

## Reactions
  L-Tyrosine <=> 3-(4-Hydroxyphenyl)pyruvate. L-Tyrosine + 2-Oxoglutarate <=> 3-(4-Hydroxyphenyl)pyruvate + L-Glutamate (R00734, EC 2.6.1.1, 2.6.1.9). Catalysed by aspartate aminotransferase: tyrB (MS1031); histidinol-phosphate aminotransferase: hisC (MS1574), hisC (MS1891).
  3,4-Dihydroxyphenylethyleneglycol <=> 3,4-Dihydroxymandelaldehyde. 3,4-Dihydroxyphenylethyleneglycol + NAD+ <=> 3,4-Dihydroxymandelaldehyde + NADH + H+ (R04880, EC 1.1.1.1). Catalysed by S-(hydroxymethyl)glutathione dehydrogenase / alcohol dehydrogenase: adhC (MS1386); acetaldehyde dehydrogenase / alcohol dehydrogenase: eutG (MS2190); alcohol dehydrogenase: eutG (MS1802).

The pathway described above: Tyrosine metabolism - Mannheimia succiniciproducens
KEGG pathway msu00350
Class: Metabolism > Amino acid metabolism
